Lipopolysaccharide biosynthesis - Aromatoleum aromaticum
KEGG pathway eba00540
Organism: Aromatoleum aromaticum (Prokaryotes > Bacteria > Betaproteobacteria > Aromatoleum)
Genes are placed on KEGG's reference pathway by orthology. The organism may not use every step.
Class: Metabolism > Glycan biosynthesis and metabolism

Lipopolysaccharide (LPS) is the major component of the outer membrane of Gram-negative bacteria consisting of three domains: a hydrophobic anchor called lipid A, a non-repeating core oligosaccharide (OS) and a repetitive glycan polymer called O-antigen or O-polysaccharide (O-PS). The enzymes for the biosynthesis of lipid A are well conserved among Gram-negative bacterial species. The core OS connecting lipid A with O-antigen is divided into inner and outer parts. Five core types, K-12 and R1-R4, are identified in Escherichia coli, with the common inner part composed of Kdo (ketodeoxyoctulosonic acid) and Hep (heptose) residues and the outer part made of various sugar residues. O-antigen is the most variable part used for serotyping of pathogenic Escherichia coli, where about 170 types are known. All three domains are involved in toxicity, pathogenicity, antimicrobial resistance and other activities.

KDO2-lipid A biosynthesis, Raetz pathway, LpxL-LpxM type (module M00060, partly present):
1. UDP-N-acetyl-alpha-D-glucosamine => UDP-3-O-(3-hydroxytetradecanoyl)-N-acetylglucosamine. (3R)-3-Hydroxytetradecanoyl-[acyl-carrier protein] + UDP-N-acetyl-alpha-D-glucosamine <=> Acyl-carrier protein + UDP-3-O-(3-hydroxytetradecanoyl)-N-acetylglucosamine (R04567, EC 2.3.1.129). Catalysed by UDP-N-acetylglucosamine acyltransferase: lpxA (ebA6000).
2. UDP-3-O-(3-hydroxytetradecanoyl)-N-acetylglucosamine => UDP-3-O-(3-hydroxytetradecanoyl)-D-glucosamine. UDP-3-O-(3-hydroxytetradecanoyl)-N-acetylglucosamine + H2O <=> UDP-3-O-(3-hydroxytetradecanoyl)-D-glucosamine + Acetate (R04587, EC 3.5.1.108). Catalysed by UDP-3-O-[3-hydroxymyristoyl] N-acetylglucosamine deacetylase: lpxC (ebA1436).
3. UDP-3-O-(3-hydroxytetradecanoyl)-D-glucosamine => UDP-2,3-bis(3-hydroxytetradecanoyl)glucosamine. UDP-3-O-(3-hydroxytetradecanoyl)-D-glucosamine + (3R)-3-Hydroxytetradecanoyl-[acyl-carrier protein] <=> UDP-2,3-bis(3-hydroxytetradecanoyl)glucosamine + Acyl-carrier protein (R04550, EC 2.3.1.191). Catalysed by UDP-3-O-[3-hydroxymyristoyl] glucosamine N-acyltransferase: lpxD (ebA5998).
4. UDP-2,3-bis(3-hydroxytetradecanoyl)glucosamine => Lipid X. UDP-2,3-bis(3-hydroxytetradecanoyl)glucosamine + H2O <=> UMP + Lipid X (R04549, EC 3.6.1.54). Catalysed by UDP-2,3-diacylglucosamine hydrolase: lpxH (ebA4786).
5. UDP-2,3-bis(3-hydroxytetradecanoyl)glucosamine + Lipid X => Lipid A disaccharide. UDP-2,3-bis(3-hydroxytetradecanoyl)glucosamine + Lipid X <=> UDP + Lipid A disaccharide (R04606, EC 2.4.1.182). Catalysed by lipid-A-disaccharide synthase: lpxB (ebA6002).
6. Lipid A disaccharide => 2,3,2'3'-Tetrakis(3-hydroxytetradecanoyl)-D-glucosaminyl-1,6-beta-D-glucosamine 1,4'-bisphosphate. ATP + Lipid A disaccharide <=> ADP + 2,3,2'3'-Tetrakis(3-hydroxytetradecanoyl)-D-glucosaminyl-1,6-beta-D-glucosamine 1,4'-bisphosphate (R04657, EC 2.7.1.130). Catalysed by tetraacyldisaccharide 4'-kinase: lpxK (ebA5085).
7. 2,3,2'3'-Tetrakis(3-hydroxytetradecanoyl)-D-glucosaminyl-1,6-beta-D-glucosamine 1,4'-bisphosphate => 3-Deoxy-D-manno-octulosonyl-lipid IV(A). 2,3,2'3'-Tetrakis(3-hydroxytetradecanoyl)-D-glucosaminyl-1,6-beta-D-glucosamine 1,4'-bisphosphate + CMP-3-deoxy-D-manno-octulosonate <=> 3-Deoxy-D-manno-octulosonyl-lipid IV(A) + CMP (R04658, EC 2.4.99.12). Catalysed by 3-deoxy-D-manno-octulosonic-acid transferase: kdtA (ebA1636).
8. 3-Deoxy-D-manno-octulosonyl-lipid IV(A) => KDO2-lipid IVA. 3-Deoxy-D-manno-octulosonyl-lipid IV(A) + CMP-3-deoxy-D-manno-octulosonate <=> KDO2-lipid IVA + CMP (R05074, EC 2.4.99.13). Catalysed by 3-deoxy-D-manno-octulosonic-acid transferase: kdtA.
9. KDO2-lipid IVA => Lauroyl-KDO2-lipid IV(A). Dodecanoyl-[acyl-carrier protein] + KDO2-lipid IVA <=> Lauroyl-KDO2-lipid IV(A) + Acyl-carrier protein (R05146, EC 2.3.1.241). Catalysed by Kdo2-lipid IVA lauroyltransferase/acyltransferase: ebA3945, htrB (ebA3949).
10. Lauroyl-KDO2-lipid IV(A) => KDO2-lipid A. Reaction R05075. No gene is listed for this step.

Further reactions:
- Lipid IVB => Deacyl-lipid IVB. Lipid IVB + H2O <=> Deacyl-lipid IVB + (R)-3-Hydroxymyristic acid (R12198, EC 3.1.1.-). Catalysed by lipid A 3-O-deacylase: hypothetical protein (ebA6999), ebB83.
- 2,3,2'3'-Tetrakis(3-hydroxytetradecanoyl)-D-glucosaminyl-1,6-beta-D-glucosamine 1,4'-bisphosphate => Deacyl-lipid IVA. 2,3,2'3'-Tetrakis(3-hydroxytetradecanoyl)-D-glucosaminyl-1,6-beta-D-glucosamine 1,4'-bisphosphate + H2O <=> Deacyl-lipid IVA + (R)-3-Hydroxymyristic acid (R12199, EC 3.1.1.-). Catalysed by lipid A 3-O-deacylase: hypothetical protein, ebB83.
- Octadecanoyl-[acyl-carrier protein] + H. pylori KDO2-lipid IVA <=> Stearoyl-KDO2-lipid IVA + Acyl-carrier protein (R12193, EC 2.3.1.-). Catalysed by Kdo2-lipid IVA lauroyltransferase/acyltransferase: ebA3945, htrB.
- 3-Deoxy-D-manno-octulosonyl-lipid IV(A) + CMP-3-deoxy-D-manno-octulosonate <=> Di[3-deoxy-D-manno-octulosonyl]-lipid IV(A) + CMP (R06285, EC 2.4.99.13). Catalysed by 3-deoxy-D-manno-octulosonic-acid transferase: kdtA.

Other genes on the map:
- waaC (ebA3997): Heptosyltransferase I [K02841; EC 2.4.99.23]
- rfaF (ebA3998): ADP-heptose-LPS heptosyltransferase II [K02843; EC 2.4.99.24]
- waaP (ebA3995): Lipopolysaccharide core biosynthesis protein WaaP [K02848; EC 2.7.1.235]
- waaG (ebA3996): UDP-glucose:(heptosyl) LPS alpha 1,3-glucosyltransferase [K02844; EC 2.4.1.-]

Compounds on the reference map, across all species:
UDP-N-acetyl-alpha-D-glucosamine; D-Ribulose 5-phosphate; Acyl-carrier protein; D-Arabinose 5-phosphate; 3-Deoxy-D-manno-octulosonate; Octadecanoyl-[acyl-carrier protein]; CMP-3-deoxy-D-manno-octulosonate; 3-Deoxy-D-manno-octulosonate 8-phosphate; UDP-2,3-bis(3-hydroxytetradecanoyl)glucosamine; UDP-3-O-(3-hydroxytetradecanoyl)-N-acetylglucosamine; Lipid X; 2,3,2'3'-Tetrakis(3-hydroxytetradecanoyl)-D-glucosaminyl-1,6-beta-D-glucosamine 1,4'-bisphosphate; Lipid A disaccharide; Dodecanoyl-[acyl-carrier protein]; Sedoheptulose 7-phosphate; Tetradecanoyl-[acp]; UDP-3-O-(3-hydroxytetradecanoyl)-D-glucosamine; 3-Deoxy-D-manno-octulosonyl-lipid IV(A); KDO2-lipid IVA; KDO2-lipid A; Lauroyl-KDO2-lipid IV(A); ADP-D-glycero-beta-D-manno-heptose; ADP-L-glycero-beta-D-manno-heptose; D-glycero-beta-D-manno-Heptose 7-phosphate; D-glycero-beta-D-manno-Heptose 1-phosphate; D-glycero-beta-D-manno-Heptose 1,7-bisphosphate; 4-O-Phospho-alpha-Kdo-(2->6)-lipid IVA; D-glycero-alpha-D-manno-Heptose 7-phosphate; D-glycero-alpha-D-manno-Heptose 1,7-bisphosphate; D-glycero-alpha-D-manno-Heptose 1-phosphate; GDP-D-glycero-alpha-D-manno-heptose; Lipid IIA; alpha-Kdo-(2->4)-alpha-Kdo-(2->6)-[4-P-L-Ara4N]-lipid A; (9Z)-Hexadec-9-enoyl-KDO2-lipid IV(A); KDO2-lipid A 1-diphosphate; PEtN-KDO2-lipid A; KDO2-lipid A 1-(2-aminoethyl diphosphate); KDO2-lipid A 1,4'-bis(2-aminoethyl diphosphate); Lipid IVB; Deacyl-lipid IVB; Deacyl-lipid IVA; H. pylori KDO2-lipid A; Palmitoleoyl-myristoyl-KDO2-lipid A; 3'-O-Deacylated KDO2-lipid A; C16-KDO2-lipid A; 1-Dephospho-KDO2-lipid A; 1-PEtN-KDO2-lipid A; 1-PEtN-KDO-lipid A; 4'-Dephosphorylated 1-PEtN-KDO-lipid A; H. pylori KDO-lipid A; Stearoyl-KDO2-lipid IVA; Lipid IIB; (S)-2-Hydroxymyristate-modified lipid A; H. pylori KDO2-lipid IVA

Related pathways:
- Pentose phosphate pathway; Amino sugar and nucleotide sugar metabolism
